Organism: Molothrus ater. Proteins placed by automatic annotation (unreviewed entries).

Sub-pathway: FMN from riboflavin (ATP route)
Step 1 of 1: riboflavin kinase (EC 2.7.1.26). Genes: Rfk (MOLATE_R09736, A0A7L3UVU7)
  riboflavin + ATP = FMN + ADP + H(+) [RHEA:14357]

Pathway: FMN biosynthesis (cofactor biosynthesis) in Molothrus ater.
